Organism: Solanum pennellii
Source: PlantRegMap
Method: promoter scan with the factor's binding motif, no further support

Genes with the motif in their promoter (1677):
Sopen07g028920, Sopen09g021040, Sopen09g014030, Sopen00g005490, Sopen08g026010, Sopen07g018580, Sopen03g018790, Sopen09g022670, Sopen02g022990, Sopen11g003800, Sopen02g023000, Sopen03g006150, Sopen05g012650, Sopen03g026240, Sopen08g003220, Sopen10g022290, Sopen09g013140, Sopen10g012540, Sopen11g009090, Sopen03g017300, Sopen01g048250, Sopen11g002030, Sopen03g041330, Sopen09g022600, Sopen04g006280,
Sopen10g023180, Sopen08g022670, Sopen11g012810, Sopen06g023910, Sopen08g006600, Sopen11g014140, Sopen01g015140, Sopen02g036890, Sopen03g021510, Sopen11g016360, Sopen11g002990, Sopen11g022290, Sopen08g006290, Sopen06g033840, Sopen11g028280, Sopen05g033050, Sopen01g031440, Sopen09g022950, Sopen05g018880, Sopen10g018920, Sopen02g005410, Sopen01g004470, Sopen09g029770, Sopen08g009390, Sopen01g012810,
Sopen01g010110, Sopen01g001130, Sopen05g009300, Sopen09g020640, Sopen01g032570, Sopen12g021380, Sopen10g024660, Sopen11g019490, Sopen03g005800, Sopen01g028680, Sopen01g049370, Sopen10g033710, Sopen01g038550, Sopen01g031640, Sopen06g017500, Sopen04g030960, Sopen05g001030, Sopen09g027450, Sopen11g025710, Sopen09g020680, Sopen02g038680, Sopen04g027170, Sopen10g008620, Sopen12g033710, Sopen06g005880,
Sopen06g002510, Sopen01g037520, Sopen03g039630, Sopen11g013440, Sopen03g033540, Sopen12g016110, Sopen02g008910, Sopen05g029810, Sopen05g017040, Sopen01g021840, Sopen02g032520, Sopen01g022410, Sopen02g036280, Sopen01g018350, Sopen06g004790, Sopen07g029640, Sopen02g006150, Sopen09g022120, Sopen06g015280, Sopen09g019830, Sopen09g006510, Sopen12g018700, Sopen01g041920, Sopen00g001850, Sopen01g006610,
Sopen02g004320, Sopen12g015740, Sopen10g019050, Sopen05g011270, Sopen05g005330, Sopen07g030100, Sopen02g004960, Sopen10g030700, Sopen02g002850, Sopen01g050710, Sopen06g007380, Sopen08g025180, Sopen01g037550, Sopen04g017980, Sopen01g030980, Sopen04g008390, Sopen02g017750, Sopen00g010060, Sopen05g018140, Sopen02g024060, Sopen02g022960, Sopen12g027470, Sopen09g032550, Sopen09g017320, Sopen09g019650,
Sopen05g003350, Sopen09g012540, Sopen10g009040, Sopen01g039510, Sopen10g010030, Sopen02g028580, Sopen07g017750, Sopen04g032800, Sopen03g025760, Sopen10g005650, Sopen03g037570, Sopen09g022320, Sopen10g021980, Sopen01g015490, Sopen04g004780, Sopen05g019200, Sopen09g014890, Sopen06g027050, Sopen05g019560, Sopen12g019310, Sopen01g038820, Sopen02g025510, Sopen12g001030, Sopen03g037080, Sopen06g023710,
Sopen09g027320, Sopen10g031500, Sopen10g009180, Sopen09g021660, Sopen08g022080, Sopen10g020990, Sopen04g002490, Sopen03g035150, Sopen10g034470, Sopen10g028530, Sopen12g001040, Sopen03g038880, Sopen01g052850, Sopen09g017500, Sopen12g016250, Sopen01g039640, Sopen00g001760, Sopen12g020760, Sopen01g024260, Sopen01g020940, Sopen04g015710, Sopen00g002220, Sopen06g005170, Sopen08g001290, Sopen11g002540,
Sopen07g022210, Sopen01g024730, Sopen02g004080, Sopen00g003320, Sopen05g022000, Sopen08g019550, Sopen02g016840, Sopen01g024930, Sopen10g022620, Sopen10g009210, Sopen11g012230, Sopen01g004730, Sopen01g013200, Sopen04g020700, Sopen11g013270, Sopen09g025940, Sopen00g005270, Sopen12g023260, Sopen10g022430, Sopen04g036360, Sopen00g004820, Sopen01g025070, Sopen01g012360, Sopen08g002220, Sopen09g031400,
Sopen02g001880, Sopen09g018180, Sopen09g002910, Sopen01g016890, Sopen03g032770, Sopen12g003130, Sopen01g011270, Sopen04g016560, Sopen06g006300, Sopen06g030770, Sopen10g016710, Sopen04g008230, Sopen10g028820, Sopen01g043480, Sopen11g018710, Sopen09g014900, Sopen09g014380, Sopen02g016340, Sopen06g027540, Sopen05g020260, Sopen03g020510, Sopen06g008890, Sopen09g032530, Sopen01g052780, Sopen08g018440,
Sopen11g010630, Sopen10g014110, Sopen01g045720, Sopen04g006340, Sopen02g033340, Sopen02g023350, Sopen11g014100, Sopen11g010540, Sopen01g045580, Sopen11g021210, Sopen01g019520, Sopen04g029350, Sopen04g019210, Sopen05g013360, Sopen10g017590, Sopen08g009280, Sopen01g051870, Sopen04g028330, Sopen04g035180, Sopen09g016980, Sopen03g018370, Sopen03g033210, Sopen04g022560, Sopen10g003520, Sopen01g019070,
Sopen00g014270, Sopen05g004960, Sopen06g010490, Sopen07g022270, Sopen02g028760, Sopen06g018250, Sopen01g010640, Sopen01g052060, Sopen11g018440, Sopen05g003200, Sopen03g013540, Sopen06g014210, Sopen03g039450, Sopen07g016030, Sopen01g021650, Sopen05g028230, Sopen02g013000, Sopen02g038930, Sopen04g006270, Sopen04g020710, Sopen03g021410, Sopen12g026240, Sopen07g026440, Sopen08g014000, Sopen02g028190,
Sopen09g022650, Sopen03g012640, Sopen11g016500, Sopen12g001200, Sopen09g028230, Sopen09g006540, Sopen01g030140, Sopen11g014790, Sopen03g014460, Sopen10g011160, Sopen05g023310, Sopen07g009480, Sopen08g018720, Sopen07g030060, Sopen09g016030, Sopen12g034780, Sopen01g018020, Sopen03g030550, Sopen08g024060, Sopen05g029200, Sopen03g040870, Sopen02g011580, Sopen11g015760, Sopen02g004970, Sopen10g007780,
Sopen08g013780, Sopen00g002970, Sopen03g015760, Sopen03g034030, Sopen05g021700, Sopen10g012420, Sopen05g007600, Sopen02g009650, Sopen02g008280, Sopen09g022190, Sopen10g004370, Sopen07g004210, Sopen06g027640, Sopen00g008430, Sopen03g014510, Sopen03g036610, Sopen05g015360, Sopen02g011350, Sopen06g029880, Sopen05g007440, Sopen12g025380, Sopen07g026980, Sopen06g034620, Sopen01g017970, Sopen04g031190,
Sopen11g021020, Sopen12g029970, Sopen04g030350, Sopen08g017620, Sopen11g026590, Sopen02g021560, Sopen10g007670, Sopen03g003430, Sopen07g020480, Sopen12g032500, Sopen01g003210, Sopen06g027240, Sopen02g035450, Sopen02g023530, Sopen07g023730, Sopen04g031710, Sopen02g029480, Sopen07g019000, Sopen03g032080, Sopen08g002810, Sopen12g025210, Sopen06g002030, Sopen01g025550, Sopen01g029670, Sopen07g024850,
Sopen03g001010, Sopen12g002190, Sopen09g018290, Sopen05g024760, Sopen03g023210, Sopen00g013990, Sopen04g027180, Sopen11g001680, Sopen04g024610, Sopen01g049160, Sopen09g010920, Sopen01g051610, Sopen02g012010, Sopen10g019010, Sopen04g014400, Sopen01g031770, Sopen05g021570, Sopen07g020400, Sopen12g024710, Sopen08g014620, Sopen09g017910, Sopen03g024850, Sopen03g002270, Sopen07g018940, Sopen12g028460,
Sopen05g034530, Sopen09g035150, Sopen03g028430, Sopen05g003370, Sopen06g020030, Sopen10g016510, Sopen03g039730, Sopen00g006750, Sopen05g021450, Sopen02g025610, Sopen07g003390, Sopen05g013000, Sopen02g016430, Sopen08g027610, Sopen00g010450, Sopen04g024550, Sopen04g017850, Sopen10g006660, Sopen08g014950, Sopen01g025970, Sopen04g029140, Sopen02g024190, Sopen07g014400, Sopen05g012030, Sopen05g032620,
Sopen04g026080, Sopen01g035360, Sopen05g003180, Sopen08g020590, Sopen07g005520, Sopen08g029200, Sopen03g016240, Sopen10g036110, Sopen04g025120, Sopen03g013770, Sopen05g016600, Sopen05g020790, Sopen01g019480, Sopen04g027640, Sopen12g029180, Sopen01g038400, Sopen10g034430, Sopen00g005600, Sopen06g034540, Sopen02g023020, Sopen01g049990, Sopen10g011340, Sopen01g022100, Sopen01g007790, Sopen11g017810,
Sopen04g017470, Sopen07g008170, Sopen03g040780, Sopen06g023460, Sopen01g039440, Sopen09g008220, Sopen07g004100, Sopen03g037670, Sopen06g016330, Sopen03g025210, Sopen02g038010, Sopen12g001990, Sopen01g015840, Sopen01g007410, Sopen10g015860, Sopen05g012670, Sopen10g035960, Sopen04g003350, Sopen09g025420, Sopen06g015660, Sopen07g034450, Sopen06g002420, Sopen05g020060, Sopen07g029250, Sopen04g025930,
Sopen06g017570, Sopen08g004470, Sopen02g004660, Sopen11g012980, Sopen11g014910, Sopen04g009360, Sopen02g014930, Sopen02g004480, Sopen03g037960, Sopen10g014870, Sopen01g009850, Sopen02g038540, Sopen12g027510, Sopen04g011200, Sopen11g021370, Sopen01g052760, Sopen07g016600, Sopen01g048380, Sopen04g016170, Sopen05g005980, Sopen10g008720, Sopen06g013230, Sopen07g034410, Sopen11g015440, Sopen04g003690,
Sopen01g052570, Sopen11g014780, Sopen07g023130, Sopen07g006640, Sopen06g002180, Sopen00g008050, Sopen09g012690, Sopen07g027560, Sopen05g016820, Sopen07g032810, Sopen05g016830, Sopen11g024780, Sopen07g030690, Sopen10g006500, Sopen07g018790, Sopen07g011740, Sopen09g012630, Sopen00g008820, Sopen02g004530, Sopen06g003070, Sopen06g033000, Sopen01g038410, Sopen10g031560, Sopen07g025230, Sopen03g019440,
Sopen01g036930, Sopen04g031550, Sopen09g010700, Sopen06g010550, Sopen02g038360, Sopen03g027980, Sopen01g014520, Sopen06g023930, Sopen01g017320, Sopen12g007400, Sopen05g027640, Sopen03g006770, Sopen03g018740, Sopen06g026110, Sopen07g014180, Sopen10g015430, Sopen01g043860, Sopen04g033790, Sopen03g015240, Sopen10g025240, Sopen02g030450, Sopen09g015270, Sopen11g001230, Sopen07g017860, Sopen04g019120,
Sopen12g034850, Sopen08g014550, Sopen01g025570, Sopen01g052950, Sopen06g001270, Sopen03g009400, Sopen02g027410, Sopen07g016190, Sopen02g019310, Sopen10g010700, Sopen12g012220, Sopen11g020220, Sopen06g013670, Sopen01g036490, Sopen00g012950, Sopen08g026640, Sopen03g021810, Sopen00g009550, Sopen04g008680, Sopen09g020060, Sopen10g024470, Sopen11g026000, Sopen05g033690, Sopen05g017700, Sopen04g002550,
Sopen04g020240, Sopen04g006360, Sopen05g033200, Sopen10g024450, Sopen07g024250, Sopen05g033520, Sopen01g048660, Sopen06g014510, Sopen01g014820, Sopen05g033530, Sopen04g035910, Sopen10g030010, Sopen10g018010, Sopen07g010540, Sopen07g026250, Sopen09g027030, Sopen06g002170, Sopen04g006920, Sopen09g027440, Sopen02g035530, Sopen07g012650, Sopen12g029350, Sopen05g009350, Sopen03g021400, Sopen01g014110,
Sopen05g010620, Sopen03g038860, Sopen06g032440, Sopen07g026090, Sopen07g009250, Sopen01g019270, Sopen03g005880, Sopen03g032590, Sopen10g024390, Sopen05g034480, Sopen04g001290, Sopen05g014360, Sopen06g010390, Sopen09g020010, Sopen11g001020, Sopen07g018400, Sopen02g022560, Sopen00g002260, Sopen02g017510, Sopen10g013810, Sopen05g005190, Sopen01g039710, Sopen04g025020, Sopen02g031140, Sopen01g050080,
Sopen12g023410, Sopen07g003090, Sopen03g012990, Sopen10g007770, Sopen10g027040, Sopen06g012810, Sopen03g012560, Sopen07g015020, Sopen08g010300, Sopen07g014120, Sopen03g026300, Sopen07g026690, Sopen10g028420, Sopen05g015110, Sopen05g004890, Sopen04g011430, Sopen12g023030, Sopen00g002910, Sopen02g012310, Sopen12g032900, Sopen12g018670, Sopen12g027220, Sopen12g001140, Sopen01g009580, Sopen01g035440,
Sopen10g010260, Sopen10g017940, Sopen08g001240, Sopen12g022920, Sopen06g015560, Sopen04g025340, Sopen07g013860, Sopen11g012510, Sopen04g009470, Sopen12g016020, Sopen02g015080, Sopen12g017550, Sopen04g024570, Sopen07g032430, Sopen11g030870, Sopen06g012600, Sopen05g020600, Sopen01g044410, Sopen03g003330, Sopen03g015120, Sopen10g015850, Sopen05g018150, Sopen01g034590, Sopen11g010250, Sopen07g008500,
Sopen10g023700, Sopen02g028850, Sopen10g004900, Sopen02g016020, Sopen04g012420, Sopen09g014670, Sopen02g006020, Sopen12g024420, Sopen05g020940, Sopen01g020810, Sopen03g026270, Sopen00g006190, Sopen03g004700, Sopen03g012500, Sopen07g028000, Sopen12g021190, Sopen01g052680, Sopen02g023410, Sopen03g001900, Sopen02g036190, Sopen03g002980, Sopen02g037370, Sopen10g032970, Sopen05g008560, Sopen06g019840,
Sopen05g003360, Sopen03g022140, Sopen09g018170, Sopen03g024630, Sopen00g002930, Sopen04g021850, Sopen05g005080, Sopen09g035730, Sopen10g007700, Sopen11g015150, Sopen03g005760, Sopen02g035920, Sopen07g018850, Sopen11g013540, Sopen04g022760, Sopen02g018990, Sopen11g014890, Sopen11g021510, Sopen02g023010, Sopen09g015560, Sopen12g020950, Sopen04g014010, Sopen09g011810, Sopen07g014320, Sopen01g038730,
Sopen05g005600, Sopen09g013080, Sopen06g006200, Sopen12g020980, Sopen04g031050, Sopen04g013980, Sopen03g025920, Sopen09g034500, Sopen01g049630, Sopen06g012570, Sopen09g031940, Sopen09g018150, Sopen05g016260, Sopen10g015760, Sopen10g015970, Sopen11g007870, Sopen08g017710, Sopen07g009940, Sopen08g024800, Sopen02g028250, Sopen09g006630, Sopen01g034790, Sopen03g002970, Sopen11g012870, Sopen09g018500,
Sopen02g038340, Sopen01g051980, Sopen01g023570, Sopen12g003630, Sopen01g043230, Sopen04g017780, Sopen04g008590, Sopen10g015750, Sopen02g021170, Sopen06g025030, Sopen09g002280, Sopen12g026180, Sopen11g003230, Sopen10g026550, Sopen04g006050, Sopen12g002430, Sopen06g031350, Sopen02g005180, Sopen01g043260, Sopen10g023590, Sopen05g010510, Sopen02g034380, Sopen08g019260, Sopen05g018870, Sopen06g032720,
Sopen07g027500, Sopen07g032380, Sopen12g025230, Sopen09g026740, Sopen07g034010, Sopen03g020350, Sopen07g022760, Sopen02g038880, Sopen11g021240, Sopen10g015890, Sopen11g011150, Sopen01g025030, Sopen04g032150, Sopen09g013650, Sopen01g030720, Sopen12g027430, Sopen10g015900, Sopen07g016090, Sopen01g041960, Sopen11g011450, Sopen02g031110, Sopen06g002490, Sopen11g008970, Sopen02g032310, Sopen11g009420,
Sopen07g009600, Sopen12g025870, Sopen04g006180, Sopen09g026900, Sopen05g012070, Sopen04g019280, Sopen06g020350, Sopen07g030020, Sopen06g020610, Sopen12g019330, Sopen03g041350, Sopen10g015140, Sopen03g007600, Sopen11g013750, Sopen09g011670, Sopen11g008750, Sopen09g029270, Sopen05g023180, Sopen10g019280, Sopen02g015130, Sopen01g003750, Sopen04g031480, Sopen03g035450, Sopen09g018540, Sopen07g008240,
Sopen03g039760, Sopen10g030240, Sopen09g016690, Sopen03g018720, Sopen07g015980, Sopen01g014250, Sopen11g021560, Sopen01g012450, Sopen05g008580, Sopen08g025450, Sopen05g023860, Sopen00g009810, Sopen01g013510, Sopen06g016360, Sopen02g016440, Sopen10g003580, Sopen11g004020, Sopen02g033880, Sopen02g022700, Sopen08g031360, Sopen11g028300, Sopen01g051120, Sopen10g035970, Sopen05g022230, Sopen01g022710,
Sopen12g029080, Sopen08g014320, Sopen10g020570, Sopen09g004880, Sopen07g025440, Sopen10g030480, Sopen09g009290, Sopen04g023750, Sopen03g013010, Sopen10g010710, Sopen03g003400, Sopen08g025500, Sopen02g025570, Sopen03g040350, Sopen03g014130, Sopen06g004860, Sopen07g019290, Sopen07g020240, Sopen02g026960, Sopen12g031740, Sopen03g017670, Sopen06g030340, Sopen11g012280, Sopen04g029800, Sopen10g026580,
Sopen01g032320, Sopen06g008380, Sopen09g011550, Sopen01g034640, Sopen09g009460, Sopen03g019030, Sopen04g026220, Sopen02g017550, Sopen00g004620, Sopen10g007460, Sopen03g019660, Sopen10g010310, Sopen02g033720, Sopen09g013530, Sopen01g011300, Sopen02g009090, Sopen10g014700, Sopen10g017170, Sopen06g013260, Sopen04g020960, Sopen01g024380, Sopen03g006740, Sopen02g031530, Sopen05g017830, Sopen03g016220,
Sopen04g026920, Sopen06g016260, Sopen11g011190, Sopen08g009930, Sopen11g022500, Sopen02g027060, Sopen08g025920, Sopen05g016390, Sopen05g021710, Sopen07g017290, Sopen04g028520, Sopen04g012740, Sopen01g052320, Sopen02g025960, Sopen04g025060, Sopen09g026460, Sopen04g021900, Sopen03g027520, Sopen05g028930, Sopen01g018960, Sopen06g033590, Sopen07g022120, Sopen07g005890, Sopen08g013880, Sopen11g030140,
Sopen04g001040, Sopen06g027560, Sopen10g019380, Sopen04g004600, Sopen10g007420, Sopen01g037970, Sopen10g002540, Sopen09g011870, Sopen07g026750, Sopen05g017000, Sopen04g008670, Sopen08g015670, Sopen02g001150, Sopen07g027360, Sopen07g003950, Sopen09g022220, Sopen05g018640, Sopen08g013910, Sopen08g002800, Sopen08g018890, Sopen02g037900, Sopen05g017800, Sopen12g014740, Sopen09g030690, Sopen06g019450,
Sopen00g002230, Sopen12g012510, Sopen07g022280, Sopen05g016990, Sopen01g038700, Sopen12g003460, Sopen11g004700, Sopen10g010380, Sopen09g001190, Sopen01g007040, Sopen06g027080, Sopen06g011260, Sopen05g034040, Sopen07g016210, Sopen01g003510, Sopen08g001330, Sopen09g035690, Sopen07g015660, Sopen03g028090, Sopen07g002740, Sopen03g015080, Sopen07g001410, Sopen02g025840, Sopen00g003560, Sopen06g020480,
Sopen10g005660, Sopen00g013600, Sopen08g002820, Sopen04g012500, Sopen08g022390, Sopen03g028520, Sopen10g029540, Sopen05g011140, Sopen00g001840, Sopen10g007320, Sopen01g018470, Sopen07g007250, Sopen12g018730, Sopen12g001920, Sopen11g006040, Sopen11g015650, Sopen06g013040, Sopen09g018390, Sopen10g021380, Sopen11g019530, Sopen05g014730, Sopen01g039320, Sopen08g020230, Sopen10g023680, Sopen06g013420,
Sopen07g003660, Sopen05g018170, Sopen11g021890, Sopen04g022160, Sopen09g008230, Sopen06g027150, Sopen05g022970, Sopen05g025470, Sopen10g013500, Sopen01g042960, Sopen05g011490, Sopen12g005000, Sopen11g008740, Sopen06g027390, Sopen03g030690, Sopen07g009050, Sopen10g004890, Sopen00g012400, Sopen01g020310, Sopen06g003150, Sopen05g016190, Sopen05g005060, Sopen02g022670, Sopen07g027880, Sopen12g019390,
Sopen09g001640, Sopen01g051910, Sopen01g015240, Sopen10g017330, Sopen06g008240, Sopen04g009320, Sopen04g034130, Sopen08g029270, Sopen04g008600, Sopen01g029620, Sopen03g006400, Sopen11g005100, Sopen08g009700, Sopen11g012730, Sopen08g027300, Sopen03g034460, Sopen11g012080, Sopen03g012840, Sopen01g025900, Sopen07g015690, Sopen08g031590, Sopen02g016790, Sopen03g008150, Sopen11g023690, Sopen03g025390,
Sopen03g030670, Sopen01g052720, Sopen08g007640, Sopen05g025540, Sopen05g007590, Sopen05g014920, Sopen07g015270, Sopen02g036720, Sopen08g027770, Sopen01g052400, Sopen11g006320, Sopen10g033430, Sopen01g036140, Sopen07g025790, Sopen12g032070, Sopen11g026230, Sopen01g048840, Sopen04g002720, Sopen10g029520, Sopen09g024590, Sopen10g013670, Sopen10g019430, Sopen06g027180, Sopen02g023490, Sopen02g024750,
Sopen12g013850, Sopen07g016040, Sopen04g003230, Sopen05g015560, Sopen11g017950, Sopen11g006240, Sopen10g016360, Sopen09g011210, Sopen04g021570, Sopen01g009350, Sopen02g008820, Sopen12g012560, Sopen08g008970, Sopen06g030540, Sopen08g024130, Sopen12g018580, Sopen09g035850, Sopen09g012870, Sopen03g003410, Sopen05g013690, Sopen05g010920, Sopen01g050320, Sopen01g009440, Sopen03g024270, Sopen04g034380,
Sopen06g020840, Sopen07g022930, Sopen09g025670, Sopen00g001800, Sopen10g032830, Sopen06g010870, Sopen01g013530, Sopen05g010210, Sopen06g005090, Sopen11g026460, Sopen08g006810, Sopen03g038470, Sopen07g018920, Sopen04g019540, Sopen08g012460, Sopen03g023220, Sopen04g006850, Sopen00g011630, Sopen11g012110, Sopen06g007790, Sopen12g020160, Sopen07g030680, Sopen09g035040, Sopen01g010090, Sopen06g020940,
Sopen08g020240, Sopen06g025620, Sopen07g026900, Sopen01g041260, Sopen07g018570, Sopen08g028510, Sopen04g021190, Sopen05g020230, Sopen01g042510, Sopen08g007460, Sopen09g001010, Sopen03g003940, Sopen08g015310, Sopen10g028900, Sopen09g018240, Sopen12g010820, Sopen02g016100, Sopen06g004870, Sopen01g019080, Sopen07g002370, Sopen03g016050, Sopen03g022790, Sopen05g024900, Sopen08g020490, Sopen10g025980,
Sopen00g001470, Sopen01g025420, Sopen07g018430, Sopen11g012410, Sopen01g012870, Sopen04g031310, Sopen00g004640, Sopen03g029800, Sopen03g017970, Sopen05g027770, Sopen07g023070, Sopen04g024780, Sopen06g031290, Sopen06g012820, Sopen04g018380, Sopen05g015830, Sopen08g018820, Sopen05g019770, Sopen10g005530, Sopen10g017270, Sopen10g007730, Sopen11g011910, Sopen01g050750, Sopen04g012260, Sopen07g028020,
Sopen02g009330, Sopen12g027350, Sopen00g004090, Sopen02g022520, Sopen02g021000, Sopen09g023740, Sopen00g003200, Sopen03g041240, Sopen08g027250, Sopen02g018700, Sopen07g031710, Sopen07g009280, Sopen01g006050, Sopen05g024380, Sopen05g012310, Sopen05g034680, Sopen04g022390, Sopen11g015580, Sopen06g006890, Sopen08g002300, Sopen12g015510, Sopen10g027670, Sopen10g005940, Sopen04g035160, Sopen00g004100,
Sopen01g017290, Sopen04g015850, Sopen11g014690, Sopen08g006860, Sopen07g016160, Sopen02g033440, Sopen06g015120, Sopen01g013930, Sopen01g010740, Sopen09g013550, Sopen01g050050, Sopen00g005840, Sopen11g023680, Sopen01g033370, Sopen05g032730, Sopen05g008090, Sopen07g015010, Sopen02g020550, Sopen11g001090, Sopen12g009580, Sopen01g028720, Sopen10g035200, Sopen00g009870, Sopen08g015040, Sopen02g025730,
Sopen12g006400, Sopen03g019800, Sopen05g026400, Sopen06g010380, Sopen11g013020, Sopen05g018550, Sopen01g018490, Sopen12g028450, Sopen12g030560, Sopen02g024570, Sopen07g031540, Sopen01g052970, Sopen06g034070, Sopen08g018580, Sopen10g013300, Sopen10g011210, Sopen01g043250, Sopen02g004280, Sopen07g018600, Sopen09g004120, Sopen09g019780, Sopen02g032200, Sopen11g012370, Sopen05g029790, Sopen07g015850,
Sopen07g015930, Sopen05g004370, Sopen12g008920, Sopen04g013520, Sopen12g020990, Sopen04g014200, Sopen03g013140, Sopen04g017240, Sopen07g019760, Sopen10g011350, Sopen03g021830, Sopen12g030000, Sopen12g023310, Sopen08g020090, Sopen07g008780, Sopen02g024110, Sopen09g005040, Sopen08g026950, Sopen04g032440, Sopen08g026330, Sopen03g027120, Sopen03g007130, Sopen03g001130, Sopen12g016740, Sopen01g019210,
Sopen09g002690, Sopen12g013760, Sopen03g040170, Sopen03g033410, Sopen06g022410, Sopen08g009690, Sopen01g019040, Sopen01g017670, Sopen07g014540, Sopen06g034690, Sopen02g027890, Sopen03g013460, Sopen12g002110, Sopen04g035100, Sopen02g030130, Sopen09g014930, Sopen03g015020, Sopen04g036540, Sopen05g002030, Sopen01g049300, Sopen09g023830, Sopen11g021180, Sopen10g021910, Sopen03g035130, Sopen04g021830,
Sopen03g026560, Sopen02g021590, Sopen10g016100, Sopen08g001030, Sopen00g001770, Sopen02g014370, Sopen12g007360, Sopen05g002330, Sopen02g027020, Sopen09g030360, Sopen10g028770, Sopen09g005730, Sopen01g005950, Sopen09g004570, Sopen05g001900, Sopen05g012880, Sopen03g037150, Sopen02g034360, Sopen11g012360, Sopen06g012410, Sopen02g021110, Sopen07g034650, Sopen05g023650, Sopen05g021740, Sopen12g002080,
Sopen02g006440, Sopen11g016510, Sopen05g020950, Sopen01g022080, Sopen07g004440, Sopen08g029050, Sopen05g010380, Sopen03g038180, Sopen05g018190, Sopen06g029370, Sopen03g008440, Sopen01g019580, Sopen11g025910, Sopen07g025730, Sopen05g012620, Sopen01g052810, Sopen01g020040, Sopen12g005450, Sopen11g010300, Sopen03g033230, Sopen05g012660, Sopen11g009660, Sopen02g037990, Sopen07g016150, Sopen01g012060,
Sopen06g015110, Sopen04g019880, Sopen04g003220, Sopen09g030180, Sopen00g013540, Sopen06g005950, Sopen03g023440, Sopen04g001790, Sopen01g002440, Sopen06g033930, Sopen10g028350, Sopen12g023250, Sopen01g037240, Sopen03g018230, Sopen03g007140, Sopen06g020880, Sopen09g021280, Sopen06g009160, Sopen01g043730, Sopen02g029770, Sopen12g026350, Sopen01g044820, Sopen01g019390, Sopen09g018710, Sopen08g011430,
Sopen07g006890, Sopen02g029760, Sopen11g015740, Sopen07g008330, Sopen06g011020, Sopen02g019620, Sopen09g015740, Sopen06g013340, Sopen09g018110, Sopen05g029850, Sopen04g012910, Sopen11g006310, Sopen12g034870, Sopen04g021170, Sopen05g024570, Sopen03g028310, Sopen01g026730, Sopen07g013600, Sopen03g028280, Sopen06g026790, Sopen06g018830, Sopen11g003530, Sopen11g023080, Sopen07g026550, Sopen07g028150,
Sopen02g006600, Sopen06g033360, Sopen03g036570, Sopen08g009730, Sopen04g006250, Sopen09g021870, Sopen09g022850, Sopen04g006310, Sopen06g005890, Sopen06g002460, Sopen10g001580, Sopen04g015000, Sopen01g014180, Sopen02g034420, Sopen02g012070, Sopen09g036360, Sopen11g022740, Sopen11g003440, Sopen12g011830, Sopen05g009490, Sopen07g006880, Sopen08g027260, Sopen01g010050, Sopen12g027110, Sopen11g014530,
Sopen12g020320, Sopen00g008690, Sopen10g021310, Sopen02g015770, Sopen11g012140, Sopen05g025570, Sopen07g003820, Sopen02g009850, Sopen01g014960, Sopen07g010080, Sopen12g019690, Sopen12g012380, Sopen09g027020, Sopen07g028450, Sopen05g030520, Sopen04g024930, Sopen02g004820, Sopen01g053560, Sopen02g023720, Sopen07g002680, Sopen09g015170, Sopen12g013830, Sopen01g025840, Sopen08g022560, Sopen00g009460,
Sopen08g026120, Sopen10g035400, Sopen08g010630, Sopen05g031570, Sopen01g030270, Sopen00g004260, Sopen03g023610, Sopen09g017440, Sopen03g036680, Sopen09g011930, Sopen10g017410, Sopen12g002520, Sopen08g015390, Sopen08g004490, Sopen10g016590, Sopen05g026470, Sopen03g011660, Sopen05g010520, Sopen03g016030, Sopen03g026130, Sopen06g035680, Sopen04g009480, Sopen08g014520, Sopen08g002130, Sopen04g014530,
Sopen06g005210, Sopen07g014110, Sopen11g004950, Sopen03g014040, Sopen07g030300, Sopen07g030030, Sopen01g047450, Sopen01g004310, Sopen10g023790, Sopen10g035420, Sopen07g013620, Sopen09g008090, Sopen01g052880, Sopen04g008430, Sopen11g010670, Sopen03g024880, Sopen09g010760, Sopen10g036120, Sopen09g036110, Sopen06g005570, Sopen08g008860, Sopen03g036640, Sopen10g026540, Sopen07g017600, Sopen11g012310,
Sopen08g005620, Sopen01g019300, Sopen10g005930, Sopen04g023930, Sopen04g016920, Sopen07g034330, Sopen04g021180, Sopen07g032010, Sopen03g027150, Sopen11g026010, Sopen03g029750, Sopen06g019850, Sopen11g025450, Sopen10g017640, Sopen05g005050, Sopen12g027240, Sopen08g019940, Sopen12g026890, Sopen04g015760, Sopen01g054240, Sopen08g013380, Sopen10g034090, Sopen09g017560, Sopen04g026250, Sopen08g022180,
Sopen03g003460, Sopen06g018970, Sopen02g002320, Sopen04g033040, Sopen12g009930, Sopen04g009370, Sopen06g027000, Sopen10g007790, Sopen05g010570, Sopen12g003940, Sopen09g027090, Sopen09g002830, Sopen03g019790, Sopen00g003090, Sopen05g028620, Sopen09g011120, Sopen02g004560, Sopen02g006030, Sopen11g014410, Sopen08g007650, Sopen12g008100, Sopen05g019910, Sopen03g021970, Sopen11g017540, Sopen08g018260,
Sopen05g021580, Sopen03g010940, Sopen08g009370, Sopen05g013920, Sopen06g012720, Sopen05g007180, Sopen08g021580, Sopen03g033550, Sopen01g010200, Sopen03g017040, Sopen09g022700, Sopen07g014160, Sopen01g036870, Sopen03g011130, Sopen02g013180, Sopen04g014570, Sopen03g039220, Sopen03g032720, Sopen08g002770, Sopen02g028680, Sopen02g030830, Sopen12g018570, Sopen12g034550, Sopen02g007820, Sopen08g006970,
Sopen09g013930, Sopen09g024310, Sopen03g026340, Sopen09g026570, Sopen05g032660, Sopen01g011980, Sopen12g007780, Sopen04g014560, Sopen07g007160, Sopen10g012660, Sopen12g015970, Sopen05g009040, Sopen12g013270, Sopen07g018870, Sopen06g025100, Sopen02g034070, Sopen07g033750, Sopen06g001580, Sopen11g016960, Sopen05g021270, Sopen01g021990, Sopen10g024330, Sopen09g011920, Sopen10g003560, Sopen06g012090,
Sopen01g017370, Sopen01g052840, Sopen09g026610, Sopen10g014010, Sopen12g006220, Sopen05g024340, Sopen08g008100, Sopen04g021750, Sopen10g031730, Sopen11g007980, Sopen09g021480, Sopen10g027390, Sopen10g014530, Sopen08g006110, Sopen09g011720, Sopen01g022840, Sopen05g020980, Sopen04g028050, Sopen03g025720, Sopen07g016300, Sopen12g013860, Sopen01g050030, Sopen03g002470, Sopen08g015140, Sopen07g034470,
Sopen03g026980, Sopen05g019860, Sopen08g010660, Sopen10g029130, Sopen02g035670, Sopen08g005010, Sopen05g027000, Sopen04g009450, Sopen05g007300, Sopen10g012140, Sopen12g004320, Sopen05g016430, Sopen07g022510, Sopen08g015480, Sopen01g039310, Sopen07g009730, Sopen02g028040, Sopen03g036770, Sopen01g031840, Sopen00g010910, Sopen05g032960, Sopen11g014470, Sopen10g009190, Sopen05g028660, Sopen11g022100,
Sopen11g010860, Sopen12g013980, Sopen04g029520, Sopen01g012600, Sopen08g029450, Sopen09g032050, Sopen07g009440, Sopen11g022700, Sopen05g017070, Sopen09g019790, Sopen01g001700, Sopen07g005730, Sopen07g002780, Sopen02g036230, Sopen01g035920, Sopen03g035760, Sopen04g030990, Sopen04g032350, Sopen07g005060, Sopen07g012950, Sopen04g036590, Sopen03g040480, Sopen09g013200, Sopen10g030120, Sopen04g024270,
Sopen01g051750, Sopen08g026180, Sopen03g015740, Sopen04g006580, Sopen04g030070, Sopen10g010410, Sopen05g031160, Sopen06g013430, Sopen02g008600, Sopen04g013330, Sopen12g013640, Sopen04g016470, Sopen12g018200, Sopen02g023600, Sopen03g014440, Sopen06g034000, Sopen04g015410, Sopen06g012070, Sopen07g011480, Sopen12g003580, Sopen07g010030, Sopen09g032860, Sopen09g033540, Sopen10g030920, Sopen04g021650,
Sopen05g019490, Sopen11g021430

Regulon: Sopen04g004310 targets
